Organism: Sphingobium subterraneum. Proteins placed by automatic annotation (unreviewed entries).

Sub-pathway: malonyl-CoA from acetyl-CoA
Step 1 of 1: biotin carboxylase (EC 6.3.4.14). Genes: FHS92_001256 (A0A841IX74)
  N(6)-biotinyl-L-lysyl-[protein] + hydrogencarbonate + ATP = N(6)-carboxybiotinyl-L-lysyl-[protein] + ADP + phosphate + H(+) [RHEA:13501]
Step 1 of 1: acetyl-CoA carboxytransferase (EC 2.1.3.15). Genes: accA (FHS92_000300, A0A841IV93), accD (FHS92_002227, A0A841J2A4)
  N(6)-carboxybiotinyl-L-lysyl-[protein] + acetyl-CoA = N(6)-biotinyl-L-lysyl-[protein] + malonyl-CoA [RHEA:54728]

Pathway: malonyl-CoA biosynthesis (lipid metabolism) in Sphingobium subterraneum.
